Organism: Candidatus Pelagibacter IMCC9063, genome GCF_000195085.1 (Alphaproteobacteria); 4 of 11 orthologous groups of one pathway present.

- ThiD, Hydroxymethylpyrimidine/phosphomethylpyrimidine kinase (COG0351; EC 2.7.1.49;EC 2.7.4.7): SAR11G3_RS06695 (WP_013696052.1, 270 aa)
  4-amino-5-hydroxymethyl-2-methylpyrimidine + ATP = 4-amino-2-methyl-5-(phosphooxymethyl)pyrimidine + ADP + H(+); 4-amino-2-methyl-5-(phosphooxymethyl)pyrimidine + ATP = 4-amino-2-methyl-5-(diphosphooxymethyl)pyrimidine + ADP
- ThiS, Sulfur carrier protein ThiS (COG2104): SAR11G3_RS04475 (WP_013695597.1, 66 aa)
- ThiE, Thiamine monophosphate synthase (COG0352; EC 2.5.1.3): SAR11G3_RS01975 (WP_013695065.1, 201 aa), SAR11G3_RS06805 (WP_013696074.1, 201 aa)
  (1) 2-[(2R,5Z)-2-carboxy-4-methylthiazol-5(2H)-ylidene]ethyl phosphate + 4-amino-2-methyl-5-(diphosphooxymethyl)pyrimidine + 2 H(+) = thiamine phosphate + CO2 + diphosphate. (2) 2-(2-carboxy-4-methylthiazol-5-yl)ethyl phosphate + 4-amino-2-methyl-5-(diphosphooxymethyl)pyrimidine + 2 H(+) = thiamine phosphate + CO2 + diphosphate. (3) 4-methyl-5-(2-phosphooxyethyl)-thiazole + 4-amino-2-methyl-5-(diphosphooxymethyl)pyrimidine + H(+) = thiamine phosphate + diphosphate
- ThiG, Thiazole synthase ThiGH, ThiG subunit (COG2022; EC 2.8.1.10): SAR11G3_RS04480 (WP_013695598.1, 257 aa)
  [ThiS sulfur-carrier protein]-C-terminal-Gly-aminoethanethioate + 2-iminoacetate + 1-deoxy-D-xylulose 5-phosphate = [ThiS sulfur-carrier protein]-C-terminal Gly-Gly + 2-[(2R,5Z)-2-carboxy-4-methylthiazol-5(2H)-ylidene]ethyl phosphate + 2 H2O + H(+)
Not found in this genome: ThiC (COG0422), ThiI (COG0301), ThiH (COG1060), ThiL (COG0611), ThiM (COG2145), ThiN (COG1564), ThiR (COG1992)

Pathway or system: Thiamine biosynthesis.
